Pathway: Carbon fixation pathways in prokaryotes - Roseomonas mucosa
KEGG pathway rmuc00720
Organism: Roseomonas mucosa (Prokaryotes > Bacteria > Alphaproteobacteria > Roseomonas)
Projected from a reference pathway through KEGG orthologs, so not all of it need apply to this organism.
Only part of this genome's gene assignments is listed here.
Class: Metabolism > Energy metabolism

Carbon fixation is an important pathway for autotrophs living in various environments. Plants and cyanobacteria fix CO2 as organic compounds using solar energy mainly by the reductive pentose phosphate cycle (also called Calvin cycle, Calvin-Benson cycle, or Calvin-Benson-Bassham cycle). There are, at least, five additional carbon fixation pathways known to exist in autotrophic bacteria and archaea, which differ in reducing compounds, energy source, and oxygen sensitivity of enzymes. (i) The reductive citric acid cycle (Arnon-Buchanan cycle) is found in microaerophiles and anaerobes, such as green sulfur bacteria. In one complete turn of this cycle, four molecules of CO2 are fixed by the enzymes that are sensitive to oxygen, resulting in the production of one molecule of oxaloacetate, which is itself an intermediate of the cycle. (ii) The reductive acetyl-CoA pathway (Wood-Ljungdahl pathway) is found in strictly anaerobic bacteria and archaea (Proteobacteria, Planctomycetes, Spirochaetes, and Euryarchaeota), some of which are methane-forming. A bifunctional enzyme, carbon monoxide dehydrogenase/acetyl-CoA synthase, catalyzes the reactions from CO2 to CO and from CO2 to a methyl group, and then to generate acetyl-CoA. (iii) The 3-hydroxypropionate bicycle is found in some green non-sulphur bacteria of the family Chloroflexaceae. In one complete turn of this bicycle, three molecules of bicarbonate are converted into one molecule of pyruvate. In addition, this bicycle provides the secondary benefit of useful intermediates for biosynthesis: acetyl-CoA, glyoxylate, and succinyl-CoA. (iv) The hydroxypropionate-hydroxybutyrate cycle is found in aerobic Crenarchaeota, Acidianus, Metallosphaera, and Sulfolobales. Some of the intermediates and the carboxylation reactions are the same as in the 3-hydroxypropionate bicycle. One complete turn of this cycle generates two molecules of acetyl-CoA, one of which is reutilized in the the cycle and the other is removed for cell material biosynthesis. (v) The dicarboxylate-hydroxybutyrate cycle was named after its intermediates: succinate (a kind of dicarboxylate) and hydroxybutyrate. This cycle has been found only in Ignicoccus hospitals, a strictly anaerobic hyperthermophilic archaea. Recent genome study suggests that this cycle may exist in Desulfurococcales (to which Ignicoccus belongs) and Thermoproteales (a taxon close to the origin of archaea). The first half of the cycle, from acetyl-CoA to succinate-CoA, corresponds to the reductive citric acid cycle and the latter half of the cycle, from succinate-CoA to two molecules of acetyl-CoA, corresponds to the hydroxypropionate-hydroxybutyrate cycle.

Phosphate acetyltransferase-acetate kinase pathway, acetyl-CoA => acetate (module M00579, complete in this genome)
(1) Acetyl-CoA <=> Acetyl phosphate. Acetyl-CoA + Orthophosphate <=> CoA + Acetyl phosphate (R00230, EC 2.3.1.8). Catalysed by phosphate acetyltransferase: FOB66_20655.
(2) Acetyl phosphate <=> Acetate. ATP + Acetate <=> ADP + Acetyl phosphate (R00315, EC 2.7.2.1). Catalysed by acetate kinase: FOB66_20650.

Reductive citrate cycle (Arnon-Buchanan cycle) (module M00173, partly present)
(1) Acetyl-CoA => Pyruvate. Reaction R01196 or R10866.
(2) Pyruvate => Phosphoenolpyruvate. ATP + Pyruvate + Orthophosphate <=> AMP + Phosphoenolpyruvate + Diphosphate (R00206, EC 2.7.9.1). Catalysed by pyruvate, orthophosphate dikinase: FOB66_13615.
(3) Phosphoenolpyruvate => Oxaloacetate. Orthophosphate + Oxaloacetate <=> H2O + Phosphoenolpyruvate + CO2 (R00345, EC 4.1.1.31). Catalysed by phosphoenolpyruvate carboxylase: FOB66_19115.
(4) Oxaloacetate => (S)-Malate. (S)-Malate + NAD+ <=> Oxaloacetate + NADH + H+ (R00342, EC 1.1.1.37). Catalysed by malate dehydrogenase: mdh (FOB66_04470).
(5) (S)-Malate <=> Fumarate. (S)-Malate <=> Fumarate + H2O (R01082, EC 4.2.1.2). Catalysed by fumarate hydratase, class I: FOB66_14515; fumarate hydratase, class II: fumC (FOB66_02090).
(6) Fumarate <=> Succinate. Quinone + Succinate <=> Hydroquinone + Fumarate (R02164, EC 1.3.5.1). Catalysed by succinate dehydrogenase flavoprotein subunit: FOB66_04410; succinate dehydrogenase iron-sulfur subunit: FOB66_04405; succinate dehydrogenase cytochrome b subunit: sdhC (FOB66_04420); succinate dehydrogenase membrane anchor subunit: sdhD (FOB66_04415).
(7) Succinate => Succinyl-CoA. ATP + Succinate + CoA <=> ADP + Orthophosphate + Succinyl-CoA (R00405, EC 6.2.1.5). Catalysed by succinyl-CoA synthetase alpha subunit: sucD (FOB66_04480); succinyl-CoA synthetase beta subunit: sucC (FOB66_04475).
(8) Succinyl-CoA => 2-Oxoglutarate. Reaction R01197.
(9) 2-Oxoglutarate => Isocitrate. Isocitrate + NADP+ <=> 2-Oxoglutarate + CO2 + NADPH + H+ (R00267, EC 1.1.1.42). Catalysed by isocitrate dehydrogenase: FOB66_14865.
(10) Isocitrate => cis-Aconitate. Isocitrate <=> cis-Aconitate + H2O (R01900, EC 4.2.1.3). Catalysed by aconitate hydratase: acnA (FOB66_07755).
(11) cis-Aconitate => Citrate. Citrate <=> cis-Aconitate + H2O (R01325, EC 4.2.1.3). Catalysed by aconitate hydratase: acnA.
(12) Citrate => (3S)-Citryl-CoA. Reaction R01322.
(13) (3S)-Citryl-CoA => Oxaloacetate + Acetyl-CoA. Reaction R00354.

Further reactions
- Acetyl-CoA => Malonyl-CoA. ATP + Acetyl-CoA + HCO3- <=> ADP + Orthophosphate + Malonyl-CoA (R00742, EC 6.4.1.2). Catalysed by acetyl-CoA carboxylase, biotin carboxylase subunit: accC (FOB66_13000); acetyl-CoA carboxylase carboxyl transferase subunit alpha: FOB66_14210; acetyl-CoA carboxylase carboxyl transferase subunit beta: FOB66_03760; acetyl-CoA carboxylase biotin carboxyl carrier protein: accB (FOB66_12995).
- Acetoacetyl-CoA => Acetyl-CoA. 2 Acetyl-CoA <=> CoA + Acetoacetyl-CoA (R00238, EC 2.3.1.9). Catalysed by acetyl-CoA C-acetyltransferase: FOB66_02700, FOB66_03160, FOB66_17685, FOB66_20485.
- Formate + Tetrahydrofolate => 10-Formyltetrahydrofolate. Tetrahydrofolate + Formate + ATP <=> ADP + Orthophosphate + 10-Formyltetrahydrofolate (R00943, EC 6.3.4.3). Catalysed by formate--tetrahydrofolate ligase: FOB66_06135.
- 10-Formyltetrahydrofolate => 5,10-Methenyltetrahydrofolate. 5,10-Methenyltetrahydrofolate + H2O <=> 10-Formyltetrahydrofolate + H+ (R01655, EC 3.5.4.9). Catalysed by methylenetetrahydrofolate dehydrogenase (NADP+) / methenyltetrahydrofolate cyclohydrolase: folD (FOB66_18710).
- 5,10-Methenyltetrahydrofolate => 5,10-Methylenetetrahydrofolate. 5,10-Methylenetetrahydrofolate + NADP+ <=> 5,10-Methenyltetrahydrofolate + NADPH (R01220, EC 1.5.1.5). Catalysed by methylenetetrahydrofolate dehydrogenase (NADP+) / methenyltetrahydrofolate cyclohydrolase: folD.
- 5,10-Methylenetetrahydrofolate => 5-Methyltetrahydrofolate. 5-Methyltetrahydrofolate + NAD+ <=> 5,10-Methylenetetrahydrofolate + NADH + H+ (R07168, EC 1.5.1.54). Catalysed by methylenetetrahydrofolate reductase (NADH): metF (FOB66_15090).
- Acetate => Acetyl-CoA. ATP + Acetate + CoA <=> AMP + Diphosphate + Acetyl-CoA (R00235, EC 6.2.1.1). Catalysed by acetyl-CoA synthetase: acs (FOB66_19635).

Modules complete in this genome
- Phosphate acetyltransferase-acetate kinase pathway, acetyl-CoA => acetate (M00579)
